Pathway: Pantothenate and CoA biosynthesis - Mycoplasmopsis bovis Hubei-1
KEGG pathway mbh00770
Organism: Mycoplasmopsis bovis Hubei-1 (Prokaryotes > Bacteria > Mycoplasmatota > Mycoplasmopsis)
Genes are placed on KEGG's reference pathway by orthology. The organism may not use every step.
Class: Metabolism > Metabolism of cofactors and vitamins

Reactions
- Pantetheine 4'-phosphate <=> Dephospho-CoA. ATP + Pantetheine 4'-phosphate <=> Diphosphate + Dephospho-CoA (R03035, EC 2.7.7.3). Catalysed by pantetheine-phosphate adenylyltransferase: coaD (MMB_0144).
- Dephospho-CoA => CoA. ATP + Dephospho-CoA <=> ADP + CoA (R00130, EC 2.7.1.24). Catalysed by dephospho-CoA kinase: MMB_0717.
- CoA + Apo-[acyl-carrier protein] => Acyl-carrier protein + Adenosine 3',5'-bisphosphate. CoA + Apo-[acyl-carrier protein] <=> Adenosine 3',5'-bisphosphate + Acyl-carrier protein (R01625, EC 2.7.8.7). Catalysed by holo-[acyl-carrier protein] synthase: acpS (MMB_0771).
